IMP biosynthesis via de novo pathway in Zingiber officinale

Class: Purine metabolism. Proteins placed by automatic annotation (unreviewed entries).

Sub-pathway: 5-amino-1-(5-phospho-D-ribosyl)imidazole-4-carboxylate from 5-amino-1-(5-phospho-D-ribosyl)imidazole (carboxylase route)
Step 1 of 1: phosphoribosylaminoimidazole carboxylase (EC 4.1.1.21). Genes: ZIOFF_013131 (A0A8J5LNQ9), ZIOFF_009196 (A0A8J5LRA5)
  5-amino-1-(5-phospho-D-ribosyl)imidazole-4-carboxylate + H(+) = 5-amino-1-(5-phospho-beta-D-ribosyl)imidazole + CO2 [RHEA:10792]

Sub-pathway: 5-amino-1-(5-phospho-D-ribosyl)imidazole-4-carboxamide from 5-amino-1-(5-phospho-D-ribosyl)imidazole-4-carboxylate
Step 1 of 2: phosphoribosylaminoimidazolesuccinocarboxamide synthase (EC 6.3.2.6). Genes: ZIOFF_070701 (A0A8J5EN76), ZIOFF_072582 (A0A8J5ENS6)
  5-amino-1-(5-phospho-D-ribosyl)imidazole-4-carboxylate + L-aspartate + ATP = (2S)-2-[5-amino-1-(5-phospho-beta-D-ribosyl)imidazole-4-carboxamido]succinate + ADP + phosphate + 2 H(+) [RHEA:22628]

Sub-pathway: IMP from 5-formamido-1-(5-phospho-D-ribosyl)imidazole-4-carboxamide
Step 1 of 1: IMP cyclohydrolase (EC 3.5.4.10); phosphoribosylaminoimidazolecarboxamide formyltransferase (EC 2.1.2.3). Genes: ZIOFF_043913 (A0A8J5FW80), ZIOFF_046570 (A0A8J5G4Y2), ZIOFF_049797 (A0A8J5KLL9), ZIOFF_039773 (A0A8J5KXF7)
  IMP + H2O = 5-formamido-1-(5-phospho-D-ribosyl)imidazole-4-carboxamide [RHEA:18445]
  (6R)-10-formyltetrahydrofolate + 5-amino-1-(5-phospho-beta-D-ribosyl)imidazole-4-carboxamide = 5-formamido-1-(5-phospho-D-ribosyl)imidazole-4-carboxamide + (6S)-5,6,7,8-tetrahydrofolate [RHEA:22192]

Sub-pathway: N(1)-(5-phospho-D-ribosyl)glycinamide from 5-phospho-alpha-D-ribose 1-diphosphate
Step 1 of 2: amidophosphoribosyltransferase (EC 2.4.2.14). Genes: ZIOFF_066533 (A0A8J5EYQ9)
  5-phospho-beta-D-ribosylamine + L-glutamate + diphosphate = 5-phospho-alpha-D-ribose 1-diphosphate + L-glutamine + H2O [RHEA:14905]
Step 2 of 2: phosphoribosylamine--glycine ligase (EC 6.3.4.13). Genes: ZIOFF_075552 (A0A8J5EMR4)
  5-phospho-beta-D-ribosylamine + glycine + ATP = N(1)-(5-phospho-beta-D-ribosyl)glycinamide + ADP + phosphate + H(+) [RHEA:17453]

Sub-pathway: N(2)-formyl-N(1)-(5-phospho-D-ribosyl)glycinamide from N(1)-(5-phospho-D-ribosyl)glycinamide (10-formyl THF route)
Step 1 of 1: phosphoribosylglycinamide formyltransferase 1 (EC 2.1.2.2). Genes: ZIOFF_030649 (A0A8J5GVT0), ZIOFF_025657 (A0A8J5L6Z7)
  N(1)-(5-phospho-beta-D-ribosyl)glycinamide + (6R)-10-formyltetrahydrofolate = N(2)-formyl-N(1)-(5-phospho-beta-D-ribosyl)glycinamide + (6S)-5,6,7,8-tetrahydrofolate + H(+) [RHEA:15053]

Not placed at a step:
Other members. Genes: ZIOFF_073357 (A0A8J5C543), ZIOFF_020630 (A0A8J5LGQ4)
